TRNA-queuosine biosynthesis in Alteromonas confluentis

Class: tRNA modification. Proteins placed by automatic annotation (unreviewed entries).

Member: preQ1 synthase (EC 1.7.1.13). Genes: queF (BFC18_19965, A0A1E7Z659)
  7-aminomethyl-7-carbaguanine + 2 NADP(+) = 7-cyano-7-carbaguanine + 2 NADPH + 3 H(+) [RHEA:13409]
Member: tRNA-guanosine(34) preQ1 transglycosylase (EC 2.4.2.29). Genes: tgt (BFC18_12790, A0A1E7ZAY1)
  7-aminomethyl-7-carbaguanine + guanosine(34) in tRNA = 7-aminomethyl-7-carbaguanosine(34) in tRNA + guanine [RHEA:24104]
Member: S-adenosylmethionine:tRNA ribosyltransferase-isomerase (EC 2.4.99.17). Genes: queA (BFC18_12785, A0A1E7ZAY6)
  7-aminomethyl-7-carbaguanosine(34) in tRNA + S-adenosyl-L-methionine = epoxyqueuosine(34) in tRNA + adenine + L-methionine + 2 H(+) [RHEA:32155]
Member: epoxyqueuosine reductase (EC 1.17.99.6). Genes: queG (BFC18_13230, A0A1E7Z9E4)
  epoxyqueuosine(34) in tRNA + AH2 = queuosine(34) in tRNA + A + H2O [RHEA:32159]
